Organism: Mus musculus (translated from human by orthology)
Evidence: text mining, prediction, high-throughput screens or automatic expansion of pathway diagrams; not curated as such by hand

Text-mined or predicted regulation:
- Atf3 (Cyclic AMP-dependent transcription factor ATF-3) induces transcription of [this gene product] [ExTRI; PMID 22607375]
- Foxa1 (Hepatocyte nuclear factor 3-alpha) regulates transcription of [this gene product] [PAZAR, DoRothEA confidence D; PMID 21572391]
- Klf5 (Krueppel-like factor 5) induces transcription of [this gene product] [ExTRI; PMID 16006653]
- Mtf1 (Metal regulatory transcription factor 1) induces transcription of [this gene product] [ExTRI; PMID 12716893]
- Skil (Ski-like protein) induces transcription of [this gene product] [ExTRI; PMID 16006653]
- Zfpm2 (Zinc finger protein ZFPM2) induces transcription of [this gene product] [ExTRI; PMID 16006653]
- Transcription factors without a cited paper, each regulates transcription of [this gene product]: Ar, Ppara, Ppard, Rara [RegNetwork, TRED, DoRothEA confidence D]; Bach1, Smad4 [ReMap, DoRothEA confidence D]; Cebpa, E2f1, Egr1, Fos, Gata3, Hnf4a, Runx1, Sox2, Stat1, Tfap2c [PAZAR, DoRothEA confidence D]; Ctcf [PAZAR, ReMap, DoRothEA confidence B]; Rad21 [ENCODE-proximal]; Srf [HOCOMOCO, JASPAR, ReMap, DoRothEA confidence C]

Target: Gadd45g
Identifier: Q9R0S0